MapMan bin: Redox homeostasis > ascorbate-based redox regulation > monodehydroascorbate reductase (MDAR)
Species: Avicennia marina
Database: MapMan bin assignment (PLAZA 5.0)
Identifier: 10.5.2
Parent bin: Redox homeostasis > ascorbate-based redox regulation

Genes assigned to this bin (5):
MSTRG.5820, MSTRG.1844, MSTRG.19243, MSTRG.24026, MSTRG.13858
